FMN biosynthesis in Anoxybacteroides amylolyticum

Class: Cofactor biosynthesis. Proteins placed by automatic annotation (unreviewed entries).

Sub-pathway: FMN from riboflavin (ATP route)
Step 1 of 1: riboflavin kinase (EC 2.7.1.26); FAD synthase (EC 2.7.7.2). Genes: ribF (GFC30_1561, A0A160F6Y9)
  riboflavin + ATP = FMN + ADP + H(+) [RHEA:14357]
  FMN + ATP + H(+) = FAD + diphosphate [RHEA:17237]
